IMP biosynthesis via salvage pathway in Naegleria fowleri

Class: Purine metabolism. Proteins placed by automatic annotation (unreviewed entries).

Sub-pathway: IMP from hypoxanthine
Step 1 of 1: hypoxanthine phosphoribosyltransferase (EC 2.4.2.8). Genes: FDP41_003453 (A0A6A5BSX6)
  IMP + diphosphate = hypoxanthine + 5-phospho-alpha-D-ribose 1-diphosphate [RHEA:17973]

Not placed at a step:
Other members. Genes: FDP41_006957 (A0A6A5BH67)
